1,6-anhydro-N-acetylmuramate degradation in Caballeronia telluris

Class: Amino-sugar metabolism. Proteins placed by automatic annotation (unreviewed entries).

Member: anhydro-N-acetylmuramic acid kinase (EC 2.7.1.170). Genes: anmK (AWB66_01249, A0A158FSU1)
  1,6-anhydro-N-acetyl-beta-muramate + ATP + H2O = N-acetyl-D-muramate 6-phosphate + ADP + H(+) [RHEA:24952]
